Pathway: Phenylalanine metabolism - Mucilaginibacter jinjuensis
KEGG pathway mjj00360
Organism: Mucilaginibacter jinjuensis (Prokaryotes > Bacteria > Bacteroidota > Mucilaginibacter)
Projected from a reference pathway through KEGG orthologs, so not all of it need apply to this organism.
Class: Metabolism > Amino acid metabolism

Reactions
- Phenylacetic acid => Phenylacetyl-CoA. ATP + Phenylacetic acid + CoA <=> AMP + Diphosphate + Phenylacetyl-CoA (R02539, EC 6.2.1.30). Catalysed by phenylacetate-CoA ligase: PQO05_25250.
- (3S)-3-Hydroxyadipyl-CoA => 3-Oxoadipyl-CoA. (3S)-3-Hydroxyadipyl-CoA + NAD+ <=> 3-Oxoadipyl-CoA + NADH + H+ (R06941, EC 1.1.1.157). Catalysed by 3-hydroxybutyryl-CoA dehydrogenase: PQO05_15195.
- Phenylpyruvate <=> L-Phenylalanine. L-Phenylalanine + 2-Oxoglutarate <=> Phenylpyruvate + L-Glutamate (R00694, EC 2.6.1.1, 2.6.1.9). Catalysed by aspartate aminotransferase: PQO05_15085, PQO05_19890; histidinol-phosphate aminotransferase: hisC (PQO05_11945).
- Phenylpyruvate => 2-Hydroxyphenylacetate. Phenylpyruvate + Oxygen <=> 2-Hydroxyphenylacetate + CO2 (R01372, EC 1.13.11.27). Catalysed by 4-hydroxyphenylpyruvate dioxygenase: hppD (PQO05_06415).
- 2-Phenylacetamide => Phenylacetic acid. 2-Phenylacetamide + H2O <=> Phenylacetic acid + Ammonia (R02540, EC 3.5.1.4). Catalysed by amidase: PQO05_04115.
- L-Phenylalanine => 2-Phenylacetamide. L-Phenylalanine + Oxygen <=> 2-Phenylacetamide + CO2 (R00698, EC 1.11.1.21). Catalysed by catalase-peroxidase: katG (PQO05_12170).
- L-Phenylalanine => L-Tyrosine. Tetrahydrobiopterin + L-Phenylalanine + Oxygen <=> Dihydrobiopterin + L-Tyrosine + H2O (R01795, EC 1.14.16.1). Catalysed by phenylalanine-4-hydroxylase: PQO05_06345.
